# Amino acid metabolism > biosynthesis > shikimate family > phenylalanine and tyrosine > arogenate dehydratase (ADT)

Organism: Trifolium pratense
Source: MapMan bin assignment (PLAZA 5.0)

Genes assigned to this bin (5):
TPR.G15598, TPR.G29305, TPR.G32395, TPR.G36998, TPR.G4227

Identifier: 4.1.5.2.4
Parent bin: Amino acid metabolism > biosynthesis > shikimate family > phenylalanine and tyrosine
